Beta-alanine metabolism in Treponema vincentii F0403
Subsystem of AGORA2 Treponema vincentii F0403, a genome-scale metabolic model of Treponema vincentii F0403, version 2.01. It holds 3 reactions and 2 genes.

1. Aminobutyraldehyde Dehydrogenase, EC 1.2.1.-, 1.2.1.19, 1.2.1.3
   4-Aminobutanal + Water + Nicotinamide adenine dinucleotide → 4-Aminobutanoate + 2 proton + Nicotinamide adenine dinucleotide - reduced  (cytosol)
   Genes: HMPREF1222_RS04680 or HMPREF1222_RS09005

2. 4-Aminobutyraldehyde:nad[c]+ oxidoreductase, EC 1.2.1.3
   4-Aminobutanal + Water + Nicotinamide adenine dinucleotide phosphate ⇌ 4-Aminobutanoate + 2 proton + Nicotinamide adenine dinucleotide phosphate - reduced  (cytosol)
   Genes: HMPREF1222_RS04680 or HMPREF1222_RS09005

3. Beta-Aminopropion Aldehyde:NAD+ Oxidoreductase
   beta-Aminopropion aldehyde + Water + Nicotinamide adenine dinucleotide → beta-alanine + 2 proton + Nicotinamide adenine dinucleotide - reduced  (cytosol)
   Genes: HMPREF1222_RS04680 or HMPREF1222_RS09005